Organism: Homo sapiens
Evidence: text mining, prediction, high-throughput screens or automatic expansion of pathway diagrams; not curated as such by hand

Text-mined or predicted regulation:
Transcription factors without a cited paper, each regulates transcription of [this gene product]: BMAL1, EHF, GATA6, HES1 [ReMap, DoRothEA confidence D]; CEBPA, CTCF, EGR1, FOS, GATA3, PRDM14, TFAP2C, TP53 [PAZAR, DoRothEA confidence D]; FOXA1 [HOCOMOCO, JASPAR, PAZAR, DoRothEA confidence C]

Target: ITPRID1
Identifier: Q6ZRS4
Protein name: Protein ITPRID1